One subsystem of AGORA2 Fusobacterium varium ATCC 27725, a genome-scale metabolic model of Fusobacterium varium ATCC 27725, version 2.01: 6 reactions and 10 genes.

- 2-Dehydro-3-deoxy-D-galactonate + ATP -> 2-Dehydro-3-deoxy-D-galactonate 6-phosphate + ADP + H+ in the cytosol. 2-dehydro-3-deoxygalactonokinase (EC 2.7.1.58), encoded by 469618.3.peg.642. MetaNetX MNXR33792.
- ATP + D-Galactose -> ADP + D-galactopyranose 1-phosphate + H+ in the cytosol. Galactokinase (EC 2.7.1.6), encoded by 469618.3.peg.744. MetaNetX MNXR32659.
- D-galactopyranose 1-phosphate + H+ + UTP <-> Diphosphate + UDP-D-galactose(2-) in the cytosol. Galactose-1-Phosphate Uridylyltransferase (EC 2.7.7.10, 2.7.7.64), encoded by 469618.3.peg.743. Rhea 14212; KEGG R00502; MetaNetX MNXR100014.
- UDPglucose <-> UDP-D-galactose(2-) in the cytosol. UDPglucose 4-Epimerase (EC 5.1.3.2), encoded by 469618.3.peg.179 or 469618.3.peg.1903 or 469618.3.peg.2026 or 469618.3.peg.2147 or 469618.3.peg.742. KEGG R00291; MetaNetX MNXR105057.
- D-Glucose 1-phosphate + H+ + UTP <-> Diphosphate + UDPglucose in the cytosol. UTP-Glucose-1-Phosphate Uridylyltransferase (EC 2.7.7.9), encoded by 469618.3.peg.122. MetaNetX MNXR69105.
- D-Tagatose 1,6-biphosphate <-> Dihydroxyacetone phosphate + Glyceraldehyde 3-phosphate in the cytosol. Tagatose-bisphosphate aldolase (EC 4.1.2.40), encoded by 469618.3.peg.1212. MetaNetX MNXR51075.

Subsystem: Galactose metabolism